TRNA-queuosine biosynthesis in Paenirhodobacter populi

Class: tRNA modification. Proteins placed by automatic annotation (unreviewed entries).

Member: tRNA-guanosine(34) preQ1 transglycosylase (EC 2.4.2.29). Genes: tgt (D2T33_07530, A0A443IXX8)
  7-aminomethyl-7-carbaguanine + guanosine(34) in tRNA = 7-aminomethyl-7-carbaguanosine(34) in tRNA + guanine [RHEA:24104]
Member: S-adenosylmethionine:tRNA ribosyltransferase-isomerase (EC 2.4.99.17). Genes: queA (D2T33_15905, A0A443IQN0)
  7-aminomethyl-7-carbaguanosine(34) in tRNA + S-adenosyl-L-methionine = epoxyqueuosine(34) in tRNA + adenine + L-methionine + 2 H(+) [RHEA:32155]
Member: epoxyqueuosine reductase (EC 1.17.99.6). Genes: queG (D2T33_03955, A0A443J183)
  epoxyqueuosine(34) in tRNA + AH2 = queuosine(34) in tRNA + A + H2O [RHEA:32159]
